Organism: Punica granatum
Source: MapMan bin assignment (PLAZA 5.0)

Factor (1):
PGR042G0253

Factor (1):
PGR004G1676

MapMan bin: Chromatin organisation > nucleosome remodeling > other chromatin remodeling activities > Rad54-like group
Identifier: 12.4.8.1
Parent bin: Chromatin organisation > nucleosome remodeling > other chromatin remodeling activities
Child terms with annotated genes: Chromatin organisation > nucleosome remodeling > other chromatin remodeling activities > Rad54-like group > chromatin remodeling factor (RAD54) (1); Chromatin organisation > nucleosome remodeling > other chromatin remodeling activities > Rad54-like group > chromatin remodeling factor (ATRX) (1)
